# Glyoxylate and dicarboxylate metabolism - Dietzia timorensis
KEGG pathway dtm00630
Organism: Dietzia timorensis (Prokaryotes > Bacteria > Actinomycetota > Dietzia)
Derived from the reference map by orthology, which does not show that the pathway is active here.
Class: Metabolism > Carbohydrate metabolism

[Glyoxylate cycle (module M00012, complete in this genome)]
1) Acetyl-CoA + Oxaloacetate <=> Citrate. Citrate + CoA <=> Acetyl-CoA + H2O + Oxaloacetate (R00351, EC 2.3.3.1). Catalysed by citrate synthase: BJL86_0860.
2) Citrate <=> cis-Aconitate. Citrate <=> cis-Aconitate + H2O (R01325, EC 4.2.1.3). Catalysed by aconitate hydratase: BJL86_0097, BJL86_1676.
3) cis-Aconitate <=> Isocitrate. Isocitrate <=> cis-Aconitate + H2O (R01900, EC 4.2.1.3). Catalysed by aconitate hydratase: BJL86_0097, BJL86_1676.
4) Isocitrate => Glyoxylate. Isocitrate <=> Succinate + Glyoxylate (R00479, EC 4.1.3.1). Catalysed by isocitrate/methylisocitrate lyase: BJL86_2732.
5) Acetyl-CoA + Glyoxylate <=> (S)-Malate. (S)-Malate + CoA <=> Acetyl-CoA + H2O + Glyoxylate (R00472, EC 2.3.3.9). Catalysed by malate synthase: BJL86_1793.
6) (S)-Malate <=> Oxaloacetate. (S)-Malate + NAD+ <=> Oxaloacetate + NADH + H+ (R00342, EC 1.1.1.37). Catalysed by malate dehydrogenase: BJL86_1199.

[Propanoyl-CoA metabolism, propanoyl-CoA => succinyl-CoA (module M00741, complete in this genome)]
1) Propanoyl-CoA => (S)-Methylmalonyl-CoA. ATP + Propanoyl-CoA + HCO3- <=> ADP + Orthophosphate + (S)-Methylmalonyl-CoA (R01859, EC 6.4.1.3). Catalysed by acetyl-CoA/propionyl-CoA/long-chain acyl-CoA carboxylase, biotin carboxylase, biotin carboxyl carrier protein: BJL86_1006; acetyl-CoA/propionyl-CoA carboxylase carboxyl transferase subunit: BJL86_1283; propionyl-CoA/long-chain acyl-CoA carboxylase carboxyl transferase subunit: BJL86_1009; acyl-CoA carboxylase epsilon subunit: BJL86_1008.
2) (S)-Methylmalonyl-CoA => (R)-Methylmalonyl-CoA. (R)-Methylmalonyl-CoA <=> (S)-Methylmalonyl-CoA (R02765, EC 5.1.99.1). Catalysed by methylmalonyl-CoA/ethylmalonyl-CoA epimerase: BJL86_1975.
3) (R)-Methylmalonyl-CoA <=> Succinyl-CoA (R00833, EC 5.4.99.2). Catalysed by methylmalonyl-CoA mutase: BJL86_1662, BJL86_1663.

[Further reactions]
  Acetyl-CoA => Acetoacetyl-CoA. 2 Acetyl-CoA <=> CoA + Acetoacetyl-CoA (R00238, EC 2.3.1.9). Catalysed by acetyl-CoA C-acetyltransferase: BJL86_0459, BJL86_0623, BJL86_0816, BJL86_1197, BJL86_1974, BJL86_2143, BJL86_2992, BJL86_3093.
  (2S)-Ethylmalonyl-CoA <=> (2R)-Ethylmalonyl-CoA (R09979, EC 5.1.99.1). Catalysed by methylmalonyl-CoA/ethylmalonyl-CoA epimerase: BJL86_1975.
  Glycolate + Oxygen <=> Glyoxylate + Hydrogen peroxide (R00475, EC 1.1.3.15). Catalysed by glycolate dehydrogenase FAD-linked subunit: BJL86_0105.
  Hydrogen peroxide => Oxygen. 2 Hydrogen peroxide <=> Oxygen + 2 H2O (R00009, EC 1.11.1.6). Catalysed by catalase: BJL86_0500.
  Glycine => L-Serine. 5,10-Methylenetetrahydrofolate + Glycine + H2O <=> Tetrahydrofolate + L-Serine (R00945, EC 2.1.2.1). Catalysed by glycine hydroxymethyltransferase: BJL86_2125.
  Glycine => Ammonia. Glycine + Tetrahydrofolate + NAD+ <=> 5,10-Methylenetetrahydrofolate + Ammonia + CO2 + NADH + H+ (R01221, EC 1.4.1.27). Catalysed by glycine cleavage system P protein (glycine dehydrogenase): BJL86_1531; dihydrolipoyl dehydrogenase: BJL86_2760; glycine cleavage system T protein (aminomethyltransferase): BJL86_1335; glycine cleavage system H protein: BJL86_1526.
  2-Oxoglutarate + Glyoxylate => 2-Hydroxy-3-oxoadipate. 2-Hydroxy-3-oxoadipate + CO2 <=> 2-Oxoglutarate + Glyoxylate (R00474, EC 2.2.1.5). Catalysed by multifunctional 2-oxoglutarate metabolism enzyme: BJL86_2014.
  Glycolate => Glyoxylate. Glycolate + Acceptor <=> Glyoxylate + Reduced acceptor (R00476, EC 1.1.99.14). Catalysed by glycolate dehydrogenase FAD-linked subunit: BJL86_0105.
  L-Glutamate => L-Glutamine. ATP + L-Glutamate + Ammonia <=> ADP + Orthophosphate + L-Glutamine (R00253, EC 6.3.1.2). Catalysed by glutamine synthetase: BJL86_1308, BJL86_1325.
  D-Glycerate => 2-Phospho-D-glycerate. D-Glycerate + ATP <=> 2-Phospho-D-glycerate + ADP (R08572, EC 2.7.1.165). Catalysed by glycerate 2-kinase: BJL86_0169.
  Acetate => Acetyl-CoA. ATP + Acetate + CoA <=> AMP + Diphosphate + Acetyl-CoA (R00235, EC 6.2.1.1). Catalysed by acetyl-CoA synthetase: BJL86_0531, BJL86_0766.
  N-Formylderivatives => Formate. 10-Formyltetrahydrofolate + H2O <=> Formate + Tetrahydrofolate (R00944, EC 3.5.1.10). Catalysed by formyltetrahydrofolate deformylase: BJL86_2538.

[Compounds on the reference map, across all species]
Oxygen; CO2; Ammonia; Pyruvate; Acetyl-CoA; L-Glutamate; 2-Oxoglutarate; Hydrogen peroxide; Acetate; Oxaloacetate; Glycine; Succinate; Glyoxylate; Formate; L-Glutamine; L-Serine; Succinyl-CoA; Propanoyl-CoA; Glycerone phosphate; Butanoyl-CoA; (S)-Malate; Citrate; Glycolate; Hydroxypyruvate; 3-Phospho-D-glycerate; Oxalate; D-Glycerate; Glycolaldehyde; Isocitrate; Oxalyl-CoA; Acetoacetyl-CoA; cis-Aconitate; meso-Tartaric acid; 2-Phospho-D-glycerate; (S)-Methylmalonyl-CoA; Formyl-CoA; Crotonoyl-CoA; Pentanoyl-CoA; (R,R)-Tartaric acid; Dihydroxyfumarate; 2-Phosphoglycolate; 4-Hydroxy-2-oxoglutarate; 2-Hydroxy-3-oxopropanoate; D-Ribulose 1,5-bisphosphate; (R)-Methylmalonyl-CoA; Ethylene glycol; Mesaconate; 3-Ethylmalate; 3-Oxalomalate; 3-Propylmalate; Formyl phosphate; 2-Hydroxy-3-oxoadipate; 2-Hydroxy-3-oxosuccinate; trans-2,3-Epoxysuccinate; (R)-3-Hydroxybutanoyl-CoA; L-threo-3-Methylaspartate; L-Malyl-CoA; L-erythro-3-Methylmalyl-CoA; 2-Methylfumaryl-CoA; N-Formylderivatives; (2S)-Ethylmalonyl-CoA; (2S)-Methylsuccinyl-CoA; (2R)-Ethylmalonyl-CoA; D-Ribulose 1-phosphate

[Modules complete in this genome]
  Glyoxylate cycle (M00012)
  Propanoyl-CoA metabolism, propanoyl-CoA => succinyl-CoA (M00741)
  Glycine cleavage system (M00621)

[Related pathways]
  Glycolysis / Gluconeogenesis; Citrate cycle (TCA cycle); Pentose phosphate pathway; Ascorbate and aldarate metabolism; Fatty acid degradation; Purine metabolism; Alanine, aspartate and glutamate metabolism; Glycine, serine and threonine metabolism; Pyruvate metabolism; Carbon fixation by Calvin cycle; Vitamin B6 metabolism; Nitrogen metabolism
